A KEGG organism pathway
Organism: Sordaria macrospora (Eukaryotes > Fungi > Ascomycetes > Sordariomycetes)
Derived from the reference map by orthology, which does not show that the pathway is active here.

Reaction sequence 1
Step 1: sn-Glycerol 3-phosphate => 1-Acyl-sn-glycerol 3-phosphate. sn-Glycerol 3-phosphate + Acyl-CoA <=> 1-Acyl-sn-glycerol 3-phosphate + CoA (R00851, EC 2.3.1.15). Catalysed by glycerol-3-phosphate O-acyltransferase / dihydroxyacetone phosphate acyltransferase: SMAC_07913.
Step 2: 1-Acyl-sn-glycerol 3-phosphate => Phosphatidate. Phosphatidate + CoA <=> 1-Acyl-sn-glycerol 3-phosphate + Acyl-CoA (R02241, EC 2.3.1.51). Catalysed by lysophosphatidate acyltransferase: SMAC_02256; lysophospholipid acyltransferase: SMAC_05367; TAG lipase / steryl ester hydrolase / phospholipase A2 / LPA acyltransferase: SMAC_05668; 1-acylglycerol-3-phosphate O-acyltransferase: SMAC_02749.
Step 3: Phosphatidate => 1,2-Diacyl-sn-glycerol. Phosphatidate + H2O <=> 1,2-Diacyl-sn-glycerol + Orthophosphate (R02239, EC 3.1.3.4). Catalysed by phosphatidate phosphatase LPIN: SMAC_02868; diacylglycerol diphosphate phosphatase / phosphatidate phosphatase: SMAC_12097.
Step 4: 1,2-Diacyl-sn-glycerol => Triacylglycerol. Triacylglycerol + CoA <=> 1,2-Diacyl-sn-glycerol + Acyl-CoA (R02251, EC 2.3.1.20). Catalysed by diacylglycerol O-acyltransferase 1: SMAC_00123.

Reaction sequence 2
Step 1: Triacylglycerol => 1,2-Diacyl-sn-glycerol. Triacylglycerol + H2O <=> 1,2-Diacyl-sn-glycerol + Fatty acid (R02250, EC 3.1.1.3). Catalysed by triacylglycerol lipase: SMAC_06287; TAG lipase / steryl ester hydrolase / phospholipase A2 / LPA acyltransferase: SMAC_05668; TAG lipase / lysophosphatidylethanolamine acyltransferase: SMAC_04601; lipase ATG15: SMAC_02199.
Step 2: 1,2-Diacyl-sn-glycerol => 1-Acylglycerol. 1,2-Diacyl-sn-glycerol + H2O <=> 1-Acylglycerol + Fatty acid (R02687, EC 3.1.1.3). Catalysed by triacylglycerol lipase: SMAC_06287; TAG lipase / steryl ester hydrolase / phospholipase A2 / LPA acyltransferase: SMAC_05668; TAG lipase / lysophosphatidylethanolamine acyltransferase: SMAC_04601; lipase ATG15: SMAC_02199.
Step 3: 1-Acylglycerol => Glycerol. 1-Acylglycerol + H2O <=> Glycerol + Fatty acid (R01351, EC 3.1.1.23). Catalysed by acylglycerol lipase: SMAC_06635.

Further reactions
* sn-Glycerol 3-phosphate => Glycerol. sn-Glycerol 3-phosphate + H2O <=> Glycerol + Orthophosphate (R00841, EC 3.1.3.21). Catalysed by glycerol-1-phosphatase: SMAC_02799.
* Glycerol => sn-Glycerol 3-phosphate. ATP + Glycerol <=> ADP + sn-Glycerol 3-phosphate (R00847, EC 2.7.1.30). Catalysed by glycerol kinase: SMAC_07929.
* 1-Acylglycerol => 1,2-Diacyl-sn-glycerol. Acyl-CoA + 1-Acylglycerol <=> CoA + 1,2-Diacyl-sn-glycerol (R03755, EC 2.3.1.22). Catalysed by 2-acylglycerol O-acyltransferase 2: SMAC_04324.
* 1,2-Diacyl-sn-glycerol => Triacylglycerol. Phospholipid + 1,2-Diacyl-sn-glycerol <=> Lysophospholipid + Triacylglycerol (R05333, EC 2.3.1.158). Catalysed by phospholipid:diacylglycerol acyltransferase: SMAC_08306.
* 1-Acylglycerol => 1,2-Diacyl-sn-glycerol. 2,3-Dehydroacyl-CoA + 1-Acylglycerol <=> CoA + 1,2-Diacyl-sn-glycerol (R03756, EC 2.3.1.22). Catalysed by 2-acylglycerol O-acyltransferase 2: SMAC_04324.
* Glycerone => Glycerone phosphate. ATP + Glycerone <=> ADP + Glycerone phosphate (R01011, EC 2.7.1.29). Catalysed by triose/dihydroxyacetone kinase / FAD-AMP lyase (cyclizing): SMAC_07350, SMAC_02626.
* D-Glyceraldehyde <=> D-Glycerate. D-Glyceraldehyde + NAD+ + H2O <=> D-Glycerate + NADH + H+ (R01752, EC 1.2.1.3). Catalysed by aldehyde dehydrogenase (NAD+): SMAC_03900, SMAC_08869, SMAC_06449.
* D-Glycerate => 3-Phospho-D-glycerate. ATP + D-Glycerate <=> ADP + 3-Phospho-D-glycerate (R01514, EC 2.7.1.31). Catalysed by D-glycerate 3-kinase: SMAC_09270.
* Glycerol <=> Glycerone. Glycerol + NADP+ <=> Glycerone + NADPH + H+ (R01039, EC 1.1.1.156). Catalysed by glycerol 2-dehydrogenase (NADP+): SMAC_01090.
* Glycerol <=> D-Glyceraldehyde. Glycerol + NADP+ <=> D-Glyceraldehyde + NADPH + H+ (R01041, EC 1.1.1.2). Catalysed by alcohol dehydrogenase (NADP+): SMAC_06674, SMAC_03462, SMAC_08153.

Compounds on the reference map, across all species
UDP-glucose; Acyl-CoA; sn-Glycerol 3-phosphate; D-Glucose 1-phosphate; Glycerone phosphate; Glycerol; Fatty acid; Acyl-[acyl-carrier protein]; Glycerone; 3-Phospho-D-glycerate; D-Glycerate; Phosphatidate; Triacylglycerol; D-Glyceraldehyde; 2-Phospho-D-glycerate; 1,2-Diacyl-sn-glycerol; 1-Acyl-sn-glycerol 3-phosphate; 3-Hydroxypropanal; 1-Acylglycerol; Acyl phosphate; Propane-1,3-diol; 1,2-Diacyl-3-beta-D-galactosyl-sn-glycerol; 3-D-Glucosyl-1,2-diacylglycerol; 2-Acyl-3-O-(beta-D-galactosyl)-sn-glycerol; 1,2-Diacyl-3-[3-(alpha-D-N-acetylneuraminyl)-beta-D-galactosyl]-sn-glycerol; 3-beta-D-Galactosyl-sn-glycerol; Digalactosyl-diacylglycerol; Acyl1-monogalactosyl-diacylglycerol; Diglucosyldiacylglycerol; Glycerophosphoglycoglycerolipid; Lipoteichoic acid; 1,2-Diacyl-3-alpha-D-glucosyl-sn-glycerol; alpha-Kojibiosyldiacylglycerol; UDP-6-sulfoquinovose; Sulfoquinovosyldiacylglycerol; Glycerophosphoglycoglycerolipid; Lipoteichoic acid; 1,2-Diacyl-3-O-[beta-D-galactosyl-(1->6)-beta-D-galactosyl]-sn-glycerol

The pathway described above: Glycerolipid metabolism - Sordaria macrospora
KEGG pathway smp00561
Class: Metabolism > Lipid metabolism

Modules complete in this genome
* Acylglycerol degradation (M00098)
* Triacylglycerol biosynthesis (M00089)

Related pathways
* Glycolysis / Gluconeogenesis; Fatty acid degradation; Glycerophospholipid metabolism
